One subsystem of AGORA2 Anaerosporobacter mobilis DSM 15930, a genome-scale metabolic model of Anaerosporobacter mobilis DSM 15930, version 2.01: 8 reactions and 10 genes.

1. arabinotriose arabinosidase, EC 3.2.1.55
   Arabinotriose + 2 H2O => 3 L-arabinose  (extracellular space)
   Genes: BUB90_RS18200 or (BUB90_RS03915 or BUB90_RS18255)
   MetaNetX MNXR80461

2. Cellulose degradation, assumed extracellular, EC 3.2.1.21
   Cellulose, chain length 500 glc_D assumed, DOI: 10.1002/anie.200460587 + 499 H2O => 500 D-glucose  (extracellular space)

3. a-galactosidase (stachyose), EC 3.2.1.22
   H2O + Stachyose <=> D-Galactose + Raffinose  (cytosol)
   Genes: BUB90_RS02570 or BUB90_RS04490 or BUB90_RS03575 or BUB90_RS17245
   MetaNetX MNXR35877

4. Raffinose galactohydrolase, EC 3.2.1.22
   H2O + Raffinose => D-Galactose + Sucrose  (cytosol)
   Genes: BUB90_RS04490 or BUB90_RS02570 or BUB90_RS03575 or BUB90_RS17245
   MetaNetX MNXR32322

5. sucrose hydrolyzing enzyme, EC 3.2.1.26
   H2O + Sucrose => D-Fructose + D-glucose  (cytosol)
   Genes: BUB90_RS04495 or BUB90_RS11520
   MetaNetX MNXR93687

6. raffinose hydrolyzing enzyme, EC 3.2.1.26
   H2O + Raffinose => D-Fructose + Melibiose  (cytosol)
   Genes: BUB90_RS04510
   MetaNetX MNXR84097

7. a-galactosidase (melibiose), EC 3.2.1.22
   H2O + Melibiose => D-Galactose + D-glucose  (cytosol)
   Genes: BUB90_RS03575 or BUB90_RS02570 or BUB90_RS04490 or BUB90_RS17245
   MetaNetX MNXR93706

8. Xylan degradation, assumed extracellular, EC 3.2.1.8
   527 H2O + Oat spelt xylan => 528 aldehydo-D-xylose  (extracellular space)

Genes: BUB90_RS18200, BUB90_RS03915, BUB90_RS18255, BUB90_RS03575, BUB90_RS02570, BUB90_RS04490, BUB90_RS17245, BUB90_RS04510, BUB90_RS04495, BUB90_RS11520

Subsystem: Plant polysaccharide degradation